Penicillin and cephalosporin biosynthesis - Rhizobium grahamii
KEGG pathway rgr00311
Organism: Rhizobium grahamii (Prokaryotes > Bacteria > Alphaproteobacteria > Rhizobium)
Projected from a reference pathway through KEGG orthologs, so not all of it need apply to this organism.
Class: Metabolism > Biosynthesis of other secondary metabolites

[Reactions]
- Cephalosporin C => Deacetylcephalosporin C. Cephalosporin C + H2O <=> Deacetylcephalosporin C + Acetate (R03062, EC 3.1.1.41). Catalysed by cephalosporin-C deacetylase: FZ934_13950.
- Penicillin => Penicilloic acid. Penicillin + H2O <=> Penicilloic acid (R06363, EC 3.5.2.6). Catalysed by beta-lactamase class A: bla (FZ934_02745).
